Organism: Seriola lalandi dorsalis. Proteins placed by automatic annotation (unreviewed entries).

Sub-pathway: dopamine from L-tyrosine
Step 1 of 2: tyrosine 3-monooxygenase (EC 1.14.16.2). Genes: ENSSLDG00000004650.1 (A0A3B4WMG2), ENSSLDG00000011976.1 (A0A3B4XGS7)
  (6R)-L-erythro-5,6,7,8-tetrahydrobiopterin + L-tyrosine + O2 = (4aS,6R)-4a-hydroxy-L-erythro-5,6,7,8-tetrahydrobiopterin + L-dopa [RHEA:18201]

Pathway: dopamine biosynthesis (catecholamine biosynthesis) in Seriola lalandi dorsalis.
